Lipopolysaccharide biosynthesis in Arsenicibacter rosenii

Class: Bacterial outer membrane biogenesis. Proteins placed by automatic annotation (unreviewed entries).

Member: 3-deoxy-8-phosphooctulonate synthase (EC 2.5.1.55). Genes: BLX24_21765 (A0A1S2VFJ7)
  D-arabinose 5-phosphate + phosphoenolpyruvate + H2O = 3-deoxy-alpha-D-manno-2-octulosonate-8-phosphate + phosphate [RHEA:14053]
